Organism: Campylobacter sputorum subsp. sputorum. Proteins placed by automatic annotation (unreviewed entries).

Sub-pathway: 7,8-dihydroneopterin triphosphate from GTP
Step 1 of 1: GTP cyclohydrolase I (EC 3.5.4.16). Genes: folE (NCTC12475_01418, A0A381DKH6)
  GTP + H2O = 7,8-dihydroneopterin 3'-triphosphate + formate + H(+) [RHEA:17473]

Pathway: 7,8-dihydroneopterin triphosphate biosynthesis (cofactor biosynthesis) in Campylobacter sputorum subsp. sputorum.
